7-cyano-7-deazaguanine biosynthesis in Leptolyngbya iicbica LK

Class: Purine metabolism. Proteins placed by automatic annotation (unreviewed entries).

Member: 6-carboxytetrahydropterin synthase (EC 4.1.2.50). Genes: DYY88_07980 (A0A4Q7E895)
  7,8-dihydroneopterin 3'-triphosphate + H2O = 6-carboxy-5,6,7,8-tetrahydropterin + triphosphate + acetaldehyde + 2 H(+) [RHEA:27966]
